Organism: Paenibacillus contaminans. Proteins placed by automatic annotation (unreviewed entries).

Sub-pathway: ppGpp from GTP
Step 1 of 2: GTP diphosphokinase (EC 2.7.6.5). Genes: DQG23_07775 (A0A329MVF9)
  GTP + ATP = guanosine 3'-diphosphate 5'-triphosphate + AMP [RHEA:22088]

Not placed at a step:
Other members. Genes: DQG23_39410 (A0A329LNS9), DQG23_21010 (A0A329ML85), DQG23_15105 (A0A329MMI7)

Pathway: ppGpp biosynthesis (purine metabolism) in Paenibacillus contaminans.
